# Pyrimidine metabolism - Oceanobacillus jeddahense
KEGG pathway ojd00240
Organism: Oceanobacillus jeddahense (Prokaryotes > Bacteria > Bacilli > Oceanobacillus)
Projected from a reference pathway through KEGG orthologs, so not all of it need apply to this organism.
Only part of this genome's gene assignments is listed here.
Class: Metabolism > Nucleotide metabolism

Pyrimidine ribonucleotide biosynthesis, UMP => UDP/UTP,CDP/CTP (module M00052, complete in this genome)
Step 1: UMP <=> UDP. ATP + UMP <=> ADP + UDP (R00158, EC 2.7.4.22). Catalysed by uridylate kinase: pyrH (NP439_15820).
Step 2: UDP <=> UTP. ATP + UDP <=> ADP + UTP (R00156, EC 2.7.4.6). Catalysed by nucleoside-diphosphate kinase: ndk (NP439_12845).
Step 3: UTP => CTP. ATP + UTP + Ammonia <=> ADP + Orthophosphate + CTP (R00571, EC 6.3.4.2). Catalysed by CTP synthase: NP439_21820. Alternatively: ATP + UTP + L-Glutamine + H2O <=> ADP + Orthophosphate + CTP + L-Glutamate (R00573, EC 6.3.4.2). Catalysed by CTP synthase: NP439_21820.
Step 4: CTP <=> CDP. ATP + CDP <=> ADP + CTP (R00570, EC 2.7.4.6). Catalysed by nucleoside-diphosphate kinase: ndk.

Deoxyribonucleotide biosynthesis, ADP/GDP/CDP/UDP => dATP/dGTP/dCTP/dUTP (module M00053, complete in this genome)
Step 1: ADP => dADP. dADP + Thioredoxin disulfide + H2O <=> Thioredoxin + ADP (R02017, EC 1.17.4.1). Catalysed by ribonucleoside-diphosphate reductase alpha chain: NP439_14765, NP439_22295; ribonucleoside-diphosphate reductase beta chain: NP439_22285.
Step 2: dADP => dATP. ATP + dADP <=> ADP + dATP (R01137, EC 2.7.4.6). Catalysed by nucleoside-diphosphate kinase: ndk.
Step 3: New starting compound: GDP => dGDP. dGDP + Thioredoxin disulfide + H2O <=> GDP + Thioredoxin (R02019, EC 1.17.4.1). Catalysed by ribonucleoside-diphosphate reductase alpha chain: NP439_14765, NP439_22295; ribonucleoside-diphosphate reductase beta chain: NP439_22285.
Step 4: dGDP => dGTP. ATP + dGDP <=> ADP + dGTP (R01857, EC 2.7.4.6). Catalysed by nucleoside-diphosphate kinase: ndk.
Step 5: New starting compound: CDP => dCDP. dCDP + Thioredoxin disulfide + H2O <=> Thioredoxin + CDP (R02024, EC 1.17.4.1). Catalysed by ribonucleoside-diphosphate reductase alpha chain: NP439_14765, NP439_22295; ribonucleoside-diphosphate reductase beta chain: NP439_22285.
Step 6: dCDP <=> dCTP. ATP + dCDP <=> ADP + dCTP (R02326, EC 2.7.4.6). Catalysed by nucleoside-diphosphate kinase: ndk.
Step 7: New starting compound: UDP => dUDP. dUDP + Thioredoxin disulfide + H2O <=> Thioredoxin + UDP (R02018, EC 1.17.4.1). Catalysed by ribonucleoside-diphosphate reductase alpha chain: NP439_14765, NP439_22295; ribonucleoside-diphosphate reductase beta chain: NP439_22285.
Step 8: dUDP <=> dUTP. ATP + dUDP <=> ADP + dUTP (R02331, EC 2.7.4.6). Catalysed by nucleoside-diphosphate kinase: ndk.

De novo pyrimidine biosynthesis, glutamine (+ PRPP) => UMP (module M00051, partly present)
Step 1: L-Glutamine => Carbamoyl phosphate. 2 ATP + L-Glutamine + HCO3- + H2O <=> 2 ADP + Orthophosphate + L-Glutamate + Carbamoyl phosphate (R00575, EC 6.3.5.5). Catalysed by carbamoyl-phosphate synthase large subunit: carB (NP439_10895), carB (NP439_16295); carbamoyl-phosphate synthase small subunit: NP439_16300.
Step 2: Carbamoyl phosphate => N-Carbamoyl-L-aspartate. Carbamoyl phosphate + L-Aspartate <=> Orthophosphate + N-Carbamoyl-L-aspartate (R01397, EC 2.1.3.2). Catalysed by aspartate carbamoyltransferase catalytic subunit: NP439_16310.
Step 3: N-Carbamoyl-L-aspartate <=> (S)-Dihydroorotate. (S)-Dihydroorotate + H2O <=> N-Carbamoyl-L-aspartate (R01993, EC 3.5.2.3). Catalysed by dihydroorotase: NP439_16305, NP439_22720, NP439_23455.
Step 4: (S)-Dihydroorotate <=> Orotate. (S)-Dihydroorotate + NAD+ <=> Orotate + H+ + NADH (R01869, EC 1.3.1.14). Catalysed by dihydroorotate dehydrogenase (NAD+) catalytic subunit: NP439_16285.
Step 5: Orotate + 5-Phospho-alpha-D-ribose 1-diphosphate <=> Orotidine 5'-phosphate. Orotidine 5'-phosphate + Diphosphate <=> Orotate + 5-Phospho-alpha-D-ribose 1-diphosphate (R01870, EC 2.4.2.10). Catalysed by orotate phosphoribosyltransferase: pyrE (NP439_16275).
Step 6: Orotidine 5'-phosphate => UMP. Orotidine 5'-phosphate <=> UMP + CO2 (R00965, EC 4.1.1.23). Catalysed by orotidine-5'-phosphate decarboxylase: pyrF (NP439_16280).

Pyrimidine deoxyribonucleotide biosynthesis, UDP => dTTP (module M00938, partly present)
Step 1: UDP => dUDP. Reaction R02018 (NP439_14765, NP439_22295, NP439_22285), as in step 7 of module M00053.
Step 2: dUDP <=> dUTP. Reaction R02331 (ndk), as in step 8 of module M00053.
Step 3: dUTP => dUMP. Reaction R02100.
Step 4: dUMP => dTMP. dUMP + 5,10-Methylenetetrahydrofolate <=> Dihydrofolate + dTMP (R02101, EC 2.1.1.45). Catalysed by thymidylate synthase: NP439_13055.
Step 5: dTMP => dTDP. ATP + dTMP <=> ADP + dTDP (R02094, EC 2.7.4.9). Catalysed by dTMP kinase: tmk (NP439_00225).
Step 6: dTDP <=> dTTP. ATP + dTDP <=> ADP + dTTP (R02093, EC 2.7.4.6). Catalysed by nucleoside-diphosphate kinase: ndk.

Further reactions
3-Ureidopropionate => beta-Alanine. 3-Ureidopropionate + H2O <=> beta-Alanine + CO2 + Ammonia (R00905, EC 3.5.1.6). Catalysed by beta-ureidopropionase / N-carbamoyl-L-amino-acid hydrolase: NP439_17745.
(R)-3-Ureidoisobutyrate => (R)-3-Amino-2-methylpropanoate. (R)-3-Ureidoisobutyrate + H2O <=> (R)-3-Amino-2-methylpropanoate + CO2 + Ammonia (R04666, EC 3.5.1.6). Catalysed by beta-ureidopropionase / N-carbamoyl-L-amino-acid hydrolase: NP439_17745.
Uracil => UMP. UMP + Diphosphate <=> Uracil + 5-Phospho-alpha-D-ribose 1-diphosphate (R00966, EC 2.4.2.9). Catalysed by uracil phosphoribosyltransferase: upp (NP439_21685); pyrimidine operon attenuation protein / uracil phosphoribosyltransferase: pyrR (NP439_16315).
Uridine => UMP. ATP + Uridine <=> ADP + UMP (R00964, EC 2.7.1.48). Catalysed by uridine kinase: udk (NP439_12360).
Uridine => UMP. UTP + Uridine <=> UDP + UMP (R00967). Catalysed by uridine kinase: udk.
Uridine => UMP. GTP + Uridine <=> GDP + UMP (R00968, EC 2.7.1.48). Catalysed by uridine kinase: udk.
Uridine => UMP. ITP + Uridine <=> IDP + UMP (R00970). Catalysed by uridine kinase: udk.
Uridine <=> Uracil. Uridine + Orthophosphate <=> Uracil + alpha-D-Ribose 1-phosphate (R01876, EC 2.4.2.2, 2.4.2.3). Catalysed by pyrimidine-nucleoside phosphorylase: NP439_12575; uridine phosphorylase: NP439_13590.
Uridine => UMP. dGTP + Uridine <=> dGDP + UMP (R01880). Catalysed by uridine kinase: udk.
Uridine => UMP. dTTP + Uridine <=> dTDP + UMP (R02097). Catalysed by uridine kinase: udk.
Uridine => UMP. dCTP + Uridine <=> dCDP + UMP (R02327). Catalysed by uridine kinase: udk.
Uridine => UMP. dUTP + Uridine <=> dUDP + UMP (R02332). Catalysed by uridine kinase: udk.
dUMP => dUDP. ATP + dUMP <=> ADP + dUDP (R02098, EC 2.7.4.9). Catalysed by dTMP kinase: tmk.
Deoxyuridine => dUMP. ATP + Deoxyuridine <=> ADP + dUMP (R02099, EC 2.7.1.21). Catalysed by thymidine kinase: NP439_21775.
Deoxyuridine <=> Uracil. Deoxyuridine + Orthophosphate <=> Uracil + 2-Deoxy-D-ribose 1-phosphate (R02484, EC 2.4.2.2, 2.4.2.3). Catalysed by pyrimidine-nucleoside phosphorylase: NP439_12575; uridine phosphorylase: NP439_13590.
Thymidine => dTMP. ATP + Thymidine <=> ADP + dTMP (R01567, EC 2.7.1.21). Catalysed by thymidine kinase: NP439_21775.
Thymidine <=> Thymine + 2-Deoxy-D-ribose 1-phosphate. Thymidine + Orthophosphate <=> Thymine + 2-Deoxy-D-ribose 1-phosphate (R01570, EC 2.4.2.2). Catalysed by pyrimidine-nucleoside phosphorylase: NP439_12575.
Cytosine <=> Cytidine. Cytidine + Orthophosphate <=> Cytosine + alpha-D-Ribose 1-phosphate (R02296, EC 2.4.2.2). Catalysed by pyrimidine-nucleoside phosphorylase: NP439_12575.
Cytidine => CMP. ATP + Cytidine <=> ADP + CMP (R00513, EC 2.7.1.48). Catalysed by uridine kinase: udk.
Cytidine => CMP. UTP + Cytidine <=> UDP + CMP (R00516). Catalysed by uridine kinase: udk.
CMP <=> CDP. ATP + CMP <=> ADP + CDP (R00512, EC 2.7.4.25). Catalysed by CMP/dCMP kinase: cmk (NP439_12765).
dCMP => dUMP. dCMP + H2O <=> dUMP + Ammonia (R01663, EC 3.5.4.12). Catalysed by dCMP deaminase: NP439_15460.
dCMP <=> dCDP. ATP + dCMP <=> ADP + dCDP (R01665, EC 2.7.4.25). Catalysed by CMP/dCMP kinase: cmk.
2'-Deoxy-5-hydroxymethylcytidine-5'-diphosphate => 2'-Deoxy-5-hydroxymethylcytidine-5'-triphosphate. 2'-Deoxy-5-hydroxymethylcytidine-5'-diphosphate + ATP <=> 2'-Deoxy-5-hydroxymethylcytidine-5'-triphosphate + ADP (R00139, EC 2.7.4.6). Catalysed by nucleoside-diphosphate kinase: ndk.
Deoxycytidine => Deoxyuridine. Deoxycytidine + H2O <=> Deoxyuridine + Ammonia (R02485, EC 3.5.4.5). Catalysed by cytidine deaminase: NP439_13010.
dCTP => dUTP. dCTP + H2O <=> dUTP + Ammonia (R02325, EC 3.5.4.13). Catalysed by dCTP deaminase: dcd (NP439_07225).
Cytidine => CMP. GTP + Cytidine <=> GDP + CMP (R00517, EC 2.7.1.48). Catalysed by uridine kinase: udk.
Cytidine => CMP. dATP + Cytidine <=> dADP + CMP (R01548). Catalysed by uridine kinase: udk.
Cytidine => Uridine. Cytidine + H2O <=> Uridine + Ammonia (R01878, EC 3.5.4.5). Catalysed by cytidine deaminase: NP439_13010.
Cytidine => CMP. dGTP + Cytidine <=> dGDP + CMP (R02091). Catalysed by uridine kinase: udk.
Cytidine => CMP. dCTP + Cytidine <=> dCDP + CMP (R02371). Catalysed by uridine kinase: udk.
Cytidine => CMP. dUTP + Cytidine <=> dUDP + CMP (R02372). Catalysed by uridine kinase: udk.
2',3'-Cyclic UMP => 3'-UMP. 2',3'-Cyclic UMP + H2O <=> 3'-UMP (R03538, EC 3.1.4.16). Catalysed by 2',3'-cyclic-nucleotide 2'-phosphodiesterase: NP439_15615.
2',3'-Cyclic CMP => 3'-CMP. 2',3'-Cyclic CMP + H2O <=> 3'-CMP (R03929, EC 3.1.4.16). Catalysed by 2',3'-cyclic-nucleotide 2'-phosphodiesterase: NP439_15615.

Modules complete in this genome
Pyrimidine ribonucleotide biosynthesis, UMP => UDP/UTP,CDP/CTP (M00052)
Deoxyribonucleotide biosynthesis, ADP/GDP/CDP/UDP => dATP/dGTP/dCTP/dUTP (M00053)
